MapMan bin: RNA biosynthesis > transcriptional regulation > WRKY transcription factor activity > regulatory protein  (VQ) of WRKY activity
Species: Solanum lycopersicum
Database: MapMan bin assignment (MapMan store resource 539)
Identifier: 15.5.22.2
Parent bin: RNA biosynthesis > transcriptional regulation > WRKY transcription factor activity

Genes assigned to this bin (4):
LOC101254158 LOC101257285 LOC101262412 LOC101266834
